Thiamine diphosphate biosynthesis in Flavobacterium aquaticum

Class: Cofactor biosynthesis. Proteins placed by automatic annotation (unreviewed entries).

Sub-pathway: thiamine diphosphate from thiamine phosphate
Step 1 of 1: thiamine-phosphate kinase (EC 2.7.4.16). Genes: thiL (B0I03_103300, A0A327YRP1)
  thiamine phosphate + ATP = thiamine diphosphate + ADP [RHEA:15913]
